resveratrol biosynthesis

Organism: Rosa chinensis
Source: RchinensisCyc enzyme list, placed on PMN pathways by enzyme name (computationally predicted pathway/genome database)

Identifier: PWY-84
Pathway class: Stilbene Biosynthesis; Stilbene Phytoalexin Biosynthesis
Linked pathways: (E)-4-coumaroyl-CoA -> phenylpropanoid biosynthesis
Evidence in the reference record: computational

Summary (from the reference record of this pathway):
General background: Resveratrol (3,5,4'-trihydroxystilbene) is the major polyphenol produced in a restricted number of plant genera with Vitis, Arachis and Pinus as the prime representatives where it is formed as a general response to biotic and abiotic stress. Resveratrol has been recognized as a stilbene-type phytoalexin [PMID 8421520] [PMID 9127691] and represents a parent compound of a family of molecules such as glucosides (e.g. piceid) [PMID 12697026], methylated derivatives (e.g. pterostilbene) and oligomers (α-viniferin, ε-viniferin) [PMID 10552833] with some of them expressing a higher fungicide toxicity than resveratrol itself. The enzyme, stilbene synthase (STS), catalyzing the formation of either resveratrol from p-coumaryl-CoA and/or pinosylvin (pinosylvin metabolism) from cinnamoyl-CoA belongs to the plant specific polyketide synthases and is closely related to the chalcone synthase(s) (CHS) [PMID 2033084] [PMID 8083886]. However, and although both enzymes use the same condensation mechanism up to the tetraketide intermediate the ring closure is different leading to resveratrol via a aldol-type cyclization and decarboxylation (STS) and to naringenin chalcone by means of a Claisen-type cyclization (CHS) [PMID 11432743]. While chalcone synthase is present in most higher plants stilbene synthase has a much more resticted distribution in the plant kingdom. It has been demonstrated that CHS and STS share a high similarity on the DNA and protein level [PMID 2450022] and that the enzyme(s) activity and specificity can be altered by just a few changes on the nucleotide level [PMID 2200709] [PMID 2033084] [PMID 1400374] [PMID 8083886]. Stilbenes have been shown to possess a number of attributes that makes them a desirable compound class for genetic engineering. The introduction of stilbene synthase to plant species devoid of this enzymes leads to the formation of resveratrol [PMID 2103451] and its 3-O-glucosid (piceid) [PMID 8421520], at the same time diminishing the content of the antinutritive sinapate esters in Brassica napus [PMID 16160820] (sinapate ester biosynthesis) or enhancing the tolerance against the grapevine mold Botrytis cinera [PMID 11432907]. The often observed glucosylation of resveratrol has been discussed as protective measure to prevent molecules from enzymic oxidation and therefore extending the half-life of these compounds in the cell [PMID 12697026]. The increase or introduction of resveratrol and its derivatives in plants is highly beneficial for the human diet since stilbenes have been demonstrated to have cardioprotective effects and anticancer properties [PMID 15517885] [PMID 9127691]. About the pathway: Resveratrol is synthesized from p-coumaroyl-CoA and 3 molecules of malonyl-CoA. The enzyme stilbene (or resveratrol) synthase is not very specific and can also accept other CoA esters, aliphatic as well as aromatic ones as primers for poylyketide synthesis including substrates not being present in plants [PMID 12620343] [PMID 11432743]. It is therefore considered as one of the major generators of carbon skeleton diversity in natural products. A common observation for this type of reactions is the occurrence of derailment products such as bis-noryangonin and p-coumaroyltriacetic acid lactone. The formation of bis-noryangonin has been detected in most stilbene synthase catalyzed reactions [PMID 12620343] [PMID 11432743] and has been described as an artificial bye-product of the chalcone/stilbene synthase reaction after the addition of 2 malonyl-CoA [PMID 1155951]. However, the enzyme responsible for the catalysis of bisnoryangonin, i.e. styrylpyrone synthase has been partially purified from Equisetum arvense and demonstrated to be different from chalcone oder stilbene synthase. The enzyme also accepts with lower efficiency caffeoyl-CoA which leads to the formation of hispidin (hispidin) representing another styrylpyrone detected in this more primitive gametophyte. The formation of p-coumaroyltriacetic acid lactone is catalyzed by a novel enzyme distinct from stilbene synthase [PMID 10469148]. The enzyme converts p-coumaryl-CoA and 3 molecules of malonyl-CoA to a novel pyrone, a linear tetraketide which has been elongated but not cyclized, i.e. p-coumaroyltriacetate. The final cyclization to p-coumaryltriacetic acid lactone occurs spontaneously.

Reactions in order:
1. 2 H+ + (E)-4-coumaroyl-CoA + H2O + 3 malonyl-CoA => 4 coenzyme A + 3 CO2 + p-coumaroyltriacetate (EC 2.3.1; RXN-7577)
   no enzyme is linked to this step in the database
2. H+ + (E)-4-coumaroyl-CoA + 2 malonyl-CoA => bis-noryangonin + 3 coenzyme A + 2 CO2 (EC 2.3.1; RXN-7575)
   enzyme: bis-noryangonin synthase, encoded by RcHm_v2.0_Chr6g0245621, RcHm_v2.0_Chr1g0346291
3. 3 H+ + (E)-4-coumaroyl-CoA + 3 malonyl-CoA => trans-resveratrol + 4 coenzyme A + 4 CO2 (EC 2.3.1.95; RXN-87)
   no enzyme is linked to this step in the database
4. p-coumaroyltriacetate => p-coumaroyltriacetic acid lactone + H2O (RXN-7578; spontaneous)
   follows step 1

Genes (2): RcHm_v2.0_Chr6g0245621, RcHm_v2.0_Chr1g0346291
